Polypeptide chain elongation in Micromonospora rhizosphaerae

Class: Protein biosynthesis. Proteins placed by automatic annotation (unreviewed entries).

Other members. Genes: efp (GA0070624_3047, A0A1C6S746)
